A KEGG organism pathway
Organism: Chryseobacterium oranimense (Prokaryotes > Bacteria > Bacteroidota > Chryseobacterium)
Genes are placed on KEGG's reference pathway by orthology. The organism may not use every step.

## Interactions and regulation (reference wiring, genes placed by orthology)
- Key: -> activation, -| inhibition, => induced expression, =| repressed expression, --- binding, -+- dissociation, ..> indirect effect, -/- lost interaction, ... state change.
- N0B40_00835 [MMAB] -> Cob(II)alamin (binding/association)
- Cobamide coenzyme -> scpA/N0B40_05145 [MUT]
- Cobamide coenzyme --- meaB
- meaB --- scpA/N0B40_05145 [MUT]

## Genes
- N0B40_00835: cob(I)yrinic acid a,c-diamide adenosyltransferase [K00798; EC 2.5.1.17]
- meaB (N0B40_17020): methylmalonyl Co-A mutase-associated GTPase MeaB [K07588; EC 3.6.5.-]
- N0B40_05145: methylmalonyl-CoA mutase family protein [K01847; EC 5.4.99.2]
- scpA (N0B40_16965): methylmalonyl-CoA mutase [K01847; EC 5.4.99.2]
- metH (N0B40_13100): methionine synthase [K00548; EC 2.1.1.13]
- N0B40_13110: homocysteine S-methyltransferase family protein [K00548; EC 2.1.1.13]

The pathway described above: Cobalamin transport and metabolism - Chryseobacterium oranimense
KEGG pathway cora04980
Class: Organismal Systems > Digestive system
